Staphylococcus aureus O103

Carbohydrate-active enzymes of this genome, by CAZy family (locus or protein name [GenBank protein]).
Taxonomy ID: 1280
Lineage: cellular organisms; Bacteria; Bacillati; Bacillota; Bacilli; Caryophanales; Staphylococcaceae; Staphylococcus
Glycoside Hydrolases (GH) in 15 proteins; GlycosylTransferases (GT) in 22 proteins; Polysaccharide Lyases (PL) in 1 proteins; Carbohydrate Esterases (CE) in 2 proteins; Carbohydrate-Binding Modules (CBM) in 6 proteins

GH1 (2): JMD82_10845 (LacG) [QSU64560.1]; JMD82_01200 [QSU65298.1]
GH13 (2): JMD82_07330 [QSU63914.1]; JMD82_02190 (TreC) [QSU65477.1]
GH32 (1): JMD82_10070 [QSU64416.1]
GH73 (5): JMD82_13265 [QSU65013.1]; JMD82_08675 [QSU64171.1]; JMD82_11440 [QSU64676.1]; JMD82_04505 [QSU65911.1]; JMD82_04950 [QSU65994.1]
GH170 (1): JMD82_00840 [QSU65228.1]
GHnc (4): JMD82_09695 [QSU64348.1]; JMD82_00385 [QSU65145.1]; JMD82_10365 (SceD) [QSU64469.1]; JMD82_12845 (IsaA) [QSU64936.1]
GT2 (5): JMD82_01160 (TarS) [QSU65290.1]; JMD82_12815 (CrtQ) [QSU64931.1]; JMD82_13375 (PgaC) [QSU65034.1]; JMD82_03140 [QSU65649.1]; JMD82_03465 (CsbB) [QSU65714.1]
GT4 (8): JMD82_00690 (Cap8L) [QSU65202.1]; JMD82_00675 [QSU65199.1]; JMD82_07070 (BshA) [QSU63864.1]; JMD82_00530 [QSU65174.1]; JMD82_13285 (GtfA) [QSU65017.1]; JMD82_02715 [QSU65567.1]; JMD82_02720 [QSU65568.1]; JMD82_04860 [QSU65976.1]
GT8 (1): JMD82_13280 (GtfB) [QSU65016.1]
GT26 (1): JMD82_03120 [QSU65645.1]
GT28 (2): JMD82_06870 [QSU63828.1]; JMD82_04745 [QSU65957.1]
GT51 (3): JMD82_08430 [QSU64125.1]; JMD82_07030 [QSU63856.1]; JMD82_09255 (SgtB) [QSU64269.1]
GT119 (2): JMD82_05255 (FtsW) [QSU66055.1]; JMD82_10310 [QSU64458.1]
PL8 (1): JMD82_10920 (HysA) [QSU64574.1]
CE4 (1): JMD82_13385 (IcaB) [QSU65036.1]
CE9 (1): JMD82_03450 (NagA) [QSU65711.1]
CBM50 (4): JMD82_07190 (EbpS) [QSU63888.1]; JMD82_00430 (SpA) [QSU65154.1]; JMD82_03740 [QSU65768.1]; JMD82_05940 [QSU66188.1]
CBM50+CBM50 (1): JMD82_03265 [QSU65674.1]
CBM50+CBM50+CBM50 (1): JMD82_02135 (AaA) [QSU65467.1]